Glycolysis in Paenibacillus rhizosphaerae

Class: Carbohydrate degradation. Proteins placed by automatic annotation (unreviewed entries).

Sub-pathway: D-glyceraldehyde 3-phosphate and glycerone phosphate from D-glucose
Step 2 of 4: glucose-6-phosphate isomerase (EC 5.3.1.9). Genes: pgi (BK138_24665, A0A1R1EJL6)
  alpha-D-glucose 6-phosphate = beta-D-fructose 6-phosphate [RHEA:11816]
Step 3 of 4: 6-phosphofructokinase (EC 2.7.1.11). Genes: pfkA (BK138_14195, A0A1R1ERB3)
  beta-D-fructose 6-phosphate + ATP = beta-D-fructose 1,6-bisphosphate + ADP + H(+) [RHEA:16109]

Sub-pathway: D-glyceraldehyde 3-phosphate from glycerone phosphate
Step 1 of 1: triose-phosphate isomerase (EC 5.3.1.1). Genes: tpiA (BK138_23145, A0A1R1EKH5)
  D-glyceraldehyde 3-phosphate = dihydroxyacetone phosphate [RHEA:18585]

Sub-pathway: pyruvate from D-glyceraldehyde 3-phosphate
Step 2 of 5: phosphoglycerate kinase (EC 2.7.2.3). Genes: pgk (BK138_23150, A0A1R1EKQ6)
  (2R)-3-phosphoglycerate + ATP = (2R)-3-phospho-glyceroyl phosphate + ADP [RHEA:14801]
Step 3 of 5: phosphoglycerate mutase (2,3-diphosphoglycerate-dependent) (EC 5.4.2.11); phosphoglycerate mutase (2,3-diphosphoglycerate-independent) (EC 5.4.2.12). Genes: gpmA (BK138_27460, A0A1R1EEX1), gpmI (BK138_23140, A0A1R1EKR8)
  (2R)-2-phosphoglycerate = (2R)-3-phosphoglycerate [RHEA:15901]
Step 4 of 5: phosphopyruvate hydratase (EC 4.2.1.11). Genes: eno (BK138_23135, A0A1R1EKJ1)
  (2R)-2-phosphoglycerate = phosphoenolpyruvate + H2O [RHEA:10164]
Step 5 of 5: pyruvate kinase (EC 2.7.1.40). Genes: BK138_15485 (A0A1R1ERV2)
  pyruvate + ATP = phosphoenolpyruvate + ADP + H(+) [RHEA:18157]
